Organism: Phytophthora megakarya. Proteins placed by automatic annotation (unreviewed entries).

Sub-pathway: alpha-D-mannose 1-phosphate from D-fructose 6-phosphate
Step 1 of 2: mannose-6-phosphate isomerase (EC 5.3.1.8). Genes: PHMEG_0001891 (A0A225X1X0)
  D-mannose 6-phosphate = D-fructose 6-phosphate [RHEA:12356]
Step 2 of 2: phosphomannomutase (EC 5.4.2.8). Genes: PHMEG_000266 (A0A225X3Z0)
  alpha-D-mannose 1-phosphate = D-mannose 6-phosphate [RHEA:11140]

Not placed at a step:
Other members. Genes: PHMEG_00017569 (A0A225VW03)

Pathway: GDP-alpha-D-mannose biosynthesis (nucleotide-sugar biosynthesis) in Phytophthora megakarya.
